# Quorum sensing - Acidiferrobacter sp. SPIII_3
KEGG pathway acii02024
Organism: Acidiferrobacter sp. SPIII_3 (Prokaryotes > Bacteria > other Gammaproteobacteria > Acidiferrobacter)
Genes are placed on KEGG's reference pathway by orthology. The organism may not use every step.
Class: Cellular Processes > Cellular community - prokaryotes

## Interactions and regulation (reference wiring, genes placed by orthology)
C4901_07780 [cviI] is linked to C4901_07775 [cviR] via N-Hexanoyl-L-homoserine lactone.
C4901_07775 [cviR] induces expression of C4901_07780 [cviI].

## Genes
C4901_10155: RNA chaperone Hfq [K03666]
C4901_14395: anthranilate synthase component I [K01657; EC 4.1.3.27]
C4901_14390: anthranilate/aminodeoxychorismate synthase component II [K01658; EC 4.1.3.27]
C4901_16790: long-chain fatty acid--CoA ligase [K01897; EC 6.2.1.3]
C4901_16865: cyclic nucleotide-binding protein [K10914]
ribD (C4901_11345): bifunctional diaminohydroxyphosphoribosylaminopyrimidine deaminase/5-amino-6-(5-phosphoribosylamino)uracil reductase RibD [K11752; EC 3.5.4.26, 1.1.1.193]
C4901_07910: RND transporter [K18139]
C4901_09875: RND transporter [K18139]
C4901_07780: hypothetical protein [K22957; EC 2.3.1.184]
C4901_07775: hypothetical protein [K20334]
C4901_15640: peptide ABC transporter substrate-binding protein [K02035]
C4901_15645: ABC transporter permease [K02033]
C4901_15650: ABC transporter permease [K02034]
C4901_15655: methionine ABC transporter ATP-binding protein [K02031]
C4901_15660: peptide ABC transporter ATP-binding protein [K02032]
C4901_17115: membrane protein insertase YidC [K03217]
C4901_14190: preprotein translocase subunit SecE [K03073]
C4901_04545: preprotein translocase subunit SecG [K03075]
C4901_14025: preprotein translocase subunit SecY [K03076]
yajC (C4901_11380): preprotein translocase subunit YajC [K03210]
C4901_03450: preprotein translocase subunit SecA [K03070; EC 7.4.2.8]
C4901_01900: signal recognition particle-docking protein FtsY [K03110]
secB (C4901_00850): protein-export chaperone SecB [K03071]
C4901_10900: signal recognition particle protein [K03106; EC 3.6.5.4]
